A KEGG organism pathway
Organism: Streptomyces nigra (Prokaryotes > Bacteria > Actinomycetota > Streptomyces)
The steps and any description are KEGG's general ones. This genome's genes are matched to them by orthology.
Only part of this genome's gene assignments is listed here.

[Genes]
DC008_17660: peptidylprolyl isomerase [K03767; EC 5.2.1.8]

Name of this pathway: Viral life cycle - HIV-1 - Streptomyces nigra
KEGG pathway snz03250
Class: Genetic Information Processing > Information processing in viruses
